L-serine biosynthesis in Streptococcus parasanguinis ATCC 15912

Class: Amino-acid biosynthesis. Proteins placed by automatic annotation (unreviewed entries).

Sub-pathway: L-serine from 3-phospho-D-glycerate
Step 3 of 3: phosphoserine phosphatase (EC 3.1.3.3). Genes: serB (HMPREF0833_10838, F8DIT4)
  O-phospho-L-serine + H2O = L-serine + phosphate [RHEA:21208]
  O-phospho-D-serine + H2O = D-serine + phosphate [RHEA:24873]
